A KEGG organism pathway
Organism: Paramacrobiotus metropolitanus (Eukaryotes > Animals > other Ecdysozoa > Tardigrades)
Genes are placed on KEGG's reference pathway by orthology. The organism may not use every step.
Only part of this genome's gene assignments is listed here.

Reaction sequence 1 (genes listed for only part of it):
1) L-Tryptophan => L-Formylkynurenine. Reaction R00678.
2) L-Formylkynurenine => L-Kynurenine. L-Formylkynurenine + H2O <=> Formate + L-Kynurenine (R01959, EC 3.5.1.9). Catalysed by arylformamidase: 129596557, 129596877.
3) L-Kynurenine => 3-Hydroxy-L-kynurenine. L-Kynurenine + Oxygen + NADPH + H+ <=> 3-Hydroxy-L-kynurenine + NADP+ + H2O (R01960, EC 1.14.13.9). Catalysed by kynurenine 3-monooxygenase: 129583574.
4) 3-Hydroxy-L-kynurenine => 3-Hydroxyanthranilate. 3-Hydroxy-L-kynurenine + H2O <=> 3-Hydroxyanthranilate + L-Alanine (R02668, EC 3.7.1.3). Catalysed by kynureninase: 129599452.
5) 3-Hydroxyanthranilate => 2-Amino-3-carboxymuconate semialdehyde. 3-Hydroxyanthranilate + Oxygen <=> 2-Amino-3-carboxymuconate semialdehyde (R02665, EC 1.13.11.6). Catalysed by 3-hydroxyanthranilate 3,4-dioxygenase: 129599626.
6) 2-Amino-3-carboxymuconate semialdehyde => 2-Aminomuconate semialdehyde. 2-Amino-3-carboxymuconate semialdehyde <=> 2-Aminomuconate semialdehyde + CO2 (R04323, EC 4.1.1.45). Catalysed by aminocarboxymuconate-semialdehyde decarboxylase: 129600268.
7) 2-Aminomuconate semialdehyde => 2-Aminomuconate. 2-Aminomuconate semialdehyde + NAD+ + H2O <=> 2-Aminomuconate + H+ + NADH (R03889, EC 1.2.1.32). Catalysed by aminomuconate-semialdehyde dehydrogenase: 129580967.

Further reactions:
* L-Tryptophan => 5-Hydroxy-L-tryptophan. Tetrahydrobiopterin + L-Tryptophan + Oxygen <=> 5-Hydroxy-L-tryptophan + Dihydrobiopterin + H2O (R01814, EC 1.14.16.4). Catalysed by tryptophan 5-monooxygenase: 129590610.
* 3-Hydroxyanthranilate => Cinnavalininate. 2 3-Hydroxyanthranilate + 4 Oxygen <=> Cinnavalininate + 2 Superoxide + 2 Hydrogen peroxide + 2 H+ (R02670, EC 1.11.1.6). Catalysed by catalase: 129581217, 129587084, 129599740.
* Indole-3-acetaldehyde => Indole-3-acetate. Indole-3-acetaldehyde + NAD+ + H2O <=> Indole-3-acetate + NADH + H+ (R02678, EC 1.2.1.3). Catalysed by aldehyde dehydrogenase (NAD+): 129580640, 129587475, 129599499; aldehyde dehydrogenase family 7 member A1: 129588910.
* L-Formylkynurenine => Formylanthranilate. L-Formylkynurenine + H2O <=> Formylanthranilate + L-Alanine (R03936, EC 3.7.1.3). Catalysed by kynureninase: 129599452.
* Formylanthranilate => Anthranilate. Formylanthranilate + H2O <=> Formate + Anthranilate (R00988, EC 3.5.1.9). Catalysed by arylformamidase: 129596557, 129596877.
* L-Kynurenine => Anthranilate. L-Kynurenine + H2O <=> Anthranilate + L-Alanine (R00987, EC 3.7.1.3). Catalysed by kynureninase: 129599452.
* L-Kynurenine => 4-(2-Aminophenyl)-2,4-dioxobutanoate. L-Kynurenine + 2-Oxoglutarate <=> 4-(2-Aminophenyl)-2,4-dioxobutanoate + L-Glutamate (R01956, EC 2.6.1.7). Catalysed by kynurenine---oxoglutarate transaminase / cysteine-S-conjugate beta-lyase / glutamine---phenylpyruvate transaminase: 129584141.
* 3-Hydroxy-L-kynurenine => 4-(2-Amino-3-hydroxyphenyl)-2,4-dioxobutanoate. 3-Hydroxy-L-kynurenine + 2-Oxoglutarate <=> 4-(2-Amino-3-hydroxyphenyl)-2,4-dioxobutanoate + L-Glutamate (R04171, EC 2.6.1.7). Catalysed by kynurenine---oxoglutarate transaminase / cysteine-S-conjugate beta-lyase / glutamine---phenylpyruvate transaminase: 129584141.
* 2-Oxoadipate => Glutaryl-CoA. 2-Oxoadipate + CoA + NAD+ <=> Glutaryl-CoA + CO2 + NADH + H+ (R01933, EC 1.2.1.-). Catalysed by dihydrolipoyl dehydrogenase: 129591190; 2-oxoglutarate dehydrogenase E2 component (dihydrolipoamide succinyltransferase): 129585124; 2-oxoadipate dehydrogenase E1 component: 129597133.
* Glutaryl-CoA => Crotonoyl-CoA. Glutaryl-CoA + Electron-transferring flavoprotein <=> Crotonoyl-CoA + Reduced electron-transferring flavoprotein + CO2 (R02488, EC 1.3.8.6). Catalysed by glutaryl-CoA dehydrogenase: 129600158.
* Crotonoyl-CoA => (S)-3-Hydroxybutanoyl-CoA. (S)-3-Hydroxybutanoyl-CoA <=> Crotonoyl-CoA + H2O (R03026, EC 4.2.1.17). Catalysed by enoyl-CoA hydratase / long-chain 3-hydroxyacyl-CoA dehydrogenase: 129599868.
* (S)-3-Hydroxybutanoyl-CoA => Acetoacetyl-CoA. (S)-3-Hydroxybutanoyl-CoA + NAD+ <=> Acetoacetyl-CoA + NADH + H+ (R01975, EC 1.1.1.35). Catalysed by 3-hydroxyacyl-CoA dehydrogenase: 129596387.
* Acetoacetyl-CoA => Acetyl-CoA. 2 Acetyl-CoA <=> CoA + Acetoacetyl-CoA (R00238, EC 2.3.1.9). Catalysed by acetyl-CoA C-acetyltransferase: 129584785, 129585627.
* 5-Hydroxy-N-formylkynurenine => 5-Hydroxykynurenine. 5-Hydroxy-N-formylkynurenine + H2O <=> 5-Hydroxykynurenine + Formate (R04911, EC 3.5.1.9). Catalysed by arylformamidase: 129596557, 129596877.
* 5-Hydroxyindoleacetaldehyde => 5-Hydroxyindoleacetate. 5-Hydroxyindoleacetaldehyde + NAD+ + H2O <=> 5-Hydroxyindoleacetate + H+ + NADH (R04903, EC 1.2.1.3). Catalysed by aldehyde dehydrogenase (NAD+): 129580640, 129587475, 129599499; aldehyde dehydrogenase family 7 member A1: 129588910.

This pathway is Tryptophan metabolism - Paramacrobiotus metropolitanus.
KEGG pathway pmeo00380
Class: Metabolism > Amino acid metabolism

Modules complete in this genome:
* Tryptophan metabolism, tryptophan => kynurenine => 2-aminomuconate (M00038)
